Glycerol degradation via glycerol kinase pathway in Salmonella enterica subsp. arizonae

Class: Polyol metabolism. Proteins placed by automatic annotation (unreviewed entries).

Sub-pathway: sn-glycerol 3-phosphate from glycerol
Step 1 of 1: glycerol kinase (EC 2.7.1.30). Genes: glpK (NCTC7307_05422, A0A2X4TNQ3)
  glycerol + ATP = sn-glycerol 3-phosphate + ADP + H(+) [RHEA:21644]

Sub-pathway: glycerone phosphate from sn-glycerol 3-phosphate (anaerobic route)
Step 1 of 1: glycerol-3-phosphate dehydrogenase (EC 1.1.5.3). Genes: glpA (NCTC7307_01876, A0A2X4T6H8), glpB (NCTC7307_01875, A0A2X4TLS2)
  a quinone + sn-glycerol 3-phosphate = dihydroxyacetone phosphate + a quinol [RHEA:18977]
